# Protein biosynthesis > translation initiation > Pre-Initiation Complex (PIC) module > eIF2 Met-tRNA binding factor activity > eIF2B GDP recycling complex

Organism: Marchantia polymorpha
Source: MapMan bin assignment (MapMan store resource 538)

Protein biosynthesis > translation initiation > Pre-Initiation Complex (PIC) module > eIF2 Met-tRNA binding factor activity > eIF2B GDP recycling complex > component eIF2B-alpha (1):
- mapoly0002s0094

Protein biosynthesis > translation initiation > Pre-Initiation Complex (PIC) module > eIF2 Met-tRNA binding factor activity > eIF2B GDP recycling complex > component eIF2B-beta (1):
mapoly0105s0017

Protein biosynthesis > translation initiation > Pre-Initiation Complex (PIC) module > eIF2 Met-tRNA binding factor activity > eIF2B GDP recycling complex > component eIF2B-gamma (4):
mapoly0050s0011, mapoly0050s0012, mapoly0070s0045, mapoly0070s0046

Protein biosynthesis > translation initiation > Pre-Initiation Complex (PIC) module > eIF2 Met-tRNA binding factor activity > eIF2B GDP recycling complex > component eIF2B-delta (1):
mapoly0138s0007

Protein biosynthesis > translation initiation > Pre-Initiation Complex (PIC) module > eIF2 Met-tRNA binding factor activity > eIF2B GDP recycling complex > component eIF2B-epsilon (1):
- mapoly0056s0115

Identifier: 17.3.1.2.4
Parent bin: Protein biosynthesis > translation initiation > Pre-Initiation Complex (PIC) module > eIF2 Met-tRNA binding factor activity
Child terms with annotated genes: Protein biosynthesis > translation initiation > Pre-Initiation Complex (PIC) module > eIF2 Met-tRNA binding factor activity > eIF2B GDP recycling complex > component eIF2B-alpha (1); Protein biosynthesis > translation initiation > Pre-Initiation Complex (PIC) module > eIF2 Met-tRNA binding factor activity > eIF2B GDP recycling complex > component eIF2B-beta (1); Protein biosynthesis > translation initiation > Pre-Initiation Complex (PIC) module > eIF2 Met-tRNA binding factor activity > eIF2B GDP recycling complex > component eIF2B-gamma (4); Protein biosynthesis > translation initiation > Pre-Initiation Complex (PIC) module > eIF2 Met-tRNA binding factor activity > eIF2B GDP recycling complex > component eIF2B-delta (1); Protein biosynthesis > translation initiation > Pre-Initiation Complex (PIC) module > eIF2 Met-tRNA binding factor activity > eIF2B GDP recycling complex > component eIF2B-epsilon (1)
